Homologous recombination - Serratia marcescens WW4
KEGG pathway smw03440
Organism: Serratia marcescens WW4 (Prokaryotes > Bacteria > Enterobacteria > Serratia)
The steps and any description are KEGG's general ones. This genome's genes are matched to them by orthology.
Class: Genetic Information Processing > Replication and repair

Homologous recombination (HR) is essential for the accurate repair of DNA double-strand breaks (DSBs), potentially lethal lesions. HR takes place in the late S-G2 phase of the cell cycle and involves the generation of a single-stranded region of DNA, followed by strand invasion, formation of a Holliday junction, DNA synthesis using the intact strand as a template, branch migration and resolution. It is investigated that RecA/Rad51 family proteins play a central role. The breast cancer susceptibility protein Brca2 and the RecQ helicase BLM (Bloom syndrome mutated) are tumor suppressors that maintain genome integrity, at least in part, through HR.

Genes:
recJ (SMWW4_v1c40000): ssDNA exonuclease, 5' --> 3'-specific [K07462; EC 3.1.-.-]
ssb (SMWW4_v1c44080): single-stranded DNA-binding protein [K03111]
recF (SMWW4_v1c00340): gap repair protein [K03629]
recO (SMWW4_v1c37680): gap repair protein [K03584]
recR (SMWW4_v1c10760): gap repair protein [K06187]
recA (SMWW4_v1c08250): DNA strand exchange and recombination protein with protease and nuclease activity [K03553]
polA (SMWW4_v1c48050): DNA polymerase I [K02335; EC 2.7.7.7]
ruvA (SMWW4_v1c27910): component of RuvABC resolvasome, regulatory subunit [K03550]
ruvB (SMWW4_v1c27900): ATP-dependent DNA helicase, component of RuvABC resolvasome [K03551; EC 5.6.2.4]
ruvC (SMWW4_v1c27920): component of RuvABC resolvasome, endonuclease [K01159; EC 3.1.21.10]
recG (SMWW4_v1c47890): ATP-dependent DNA helicase [K03655; EC 5.6.2.4]
recB (SMWW4_v1c39350): exonuclease V (RecBCD complex), beta subunit [K03582; EC 3.1.11.5]
recC (SMWW4_v1c39370): exonuclease V (RecBCD complex), gamma chain [K03583; EC 3.1.11.5]
recD (SMWW4_v1c39340): exonuclease V (RecBCD complex), alpha chain [K03581; EC 3.1.11.5]
dnaE (SMWW4_v1c38940): DNA polymerase III alpha subunit [K02337; EC 2.7.7.7]
dnaN (SMWW4_v1c00330): DNA polymerase III, beta subunit [K02338; EC 2.7.7.7]
dnaX (SMWW4_v1c10740): DNA polymerase III subunits gamma and tau [K02343; EC 2.7.7.7]
holA (SMWW4_v1c11730): DNA polymerase III, delta subunit [K02340; EC 2.7.7.7]
holB (SMWW4_v1c18710): DNA polymerase III, delta prime subunit [K02341; EC 2.7.7.7]
dnaQ (SMWW4_v1c08600): DNA polymerase III epsilon subunit [K02342; EC 2.7.7.7]
SMWW4_v1c33080: hypothetical protein [K02345; EC 2.7.7.7]
holC (SMWW4_v1c04930): DNA polymerase III, chi subunit [K02339; EC 2.7.7.7]
holD (SMWW4_v1c06410): DNA polymerase III, psi subunit [K02344; EC 2.7.7.7]
priA (SMWW4_v1c47200): primosome factor n' (replication factor Y) [K04066; EC 5.6.2.4]
priC (SMWW4_v1c10710): primosomal replication protein N'' [K04067]
